Organism: Streptomyces glebosus. Proteins placed by automatic annotation (unreviewed entries).

Sub-pathway: AMP from IMP
Step 1 of 2: adenylosuccinate synthase (EC 6.3.4.4). Genes: purA (Sgleb_32610, A0A640SWH0)
  IMP + L-aspartate + GTP = N(6)-(1,2-dicarboxyethyl)-AMP + GDP + phosphate + 2 H(+) [RHEA:15753]
Step 2 of 2: adenylosuccinate lyase (EC 4.3.2.2). Genes: Sgleb_04730 (A0A640SQQ3)
  (2S)-2-[5-amino-1-(5-phospho-beta-D-ribosyl)imidazole-4-carboxamido]succinate = 5-amino-1-(5-phospho-beta-D-ribosyl)imidazole-4-carboxamide + fumarate [RHEA:23920]
  N(6)-(1,2-dicarboxyethyl)-AMP = fumarate + AMP [RHEA:16853]

Pathway: AMP biosynthesis via de novo pathway (purine metabolism) in Streptomyces glebosus.
